7-cyano-7-deazaguanine biosynthesis in Aliidiomarina minuta

Class: Purine metabolism. Proteins placed by automatic annotation (unreviewed entries).

Member: 6-carboxytetrahydropterin synthase (EC 4.1.2.50). Genes: CWE09_03100 (A0A432W6M6)
  7,8-dihydroneopterin 3'-triphosphate + H2O = 6-carboxy-5,6,7,8-tetrahydropterin + triphosphate + acetaldehyde + 2 H(+) [RHEA:27966]
Member: 7-carboxy-7-deazaguanine synthase (EC 4.3.99.3). Genes: queE (CWE09_00985, A0A432W5M8)
  6-carboxy-5,6,7,8-tetrahydropterin + H(+) = 7-carboxy-7-carbaguanine + NH4(+) [RHEA:27974]
Member: 7-cyano-7-deazaguanine synthase (EC 6.3.4.20). Genes: queC (CWE09_00980, A0A432WA78)
  7-carboxy-7-carbaguanine + NH4(+) + 2 ATP = 7-cyano-7-carbaguanine + 2 AMP + 2 diphosphate + 2 H(+) [RHEA:27982]
